Organism: Mycolicibacterium rhodesiae NBB3. Proteins placed by automatic annotation (unreviewed entries).

Sub-pathway: 1-deoxy-D-xylulose 5-phosphate from D-glyceraldehyde 3-phosphate and pyruvate
Step 1 of 1: 1-deoxy-D-xylulose-5-phosphate synthase (EC 2.2.1.7). Genes: dxs (MycrhN_5545, G8RJS3)
  D-glyceraldehyde 3-phosphate + pyruvate + H(+) = 1-deoxy-D-xylulose 5-phosphate + CO2 [RHEA:12605]

Pathway: 1-deoxy-D-xylulose 5-phosphate biosynthesis (metabolic intermediate biosynthesis) in Mycolicibacterium rhodesiae NBB3.
